Pathway: Endometrial cancer - Mesocricetus auratus (golden hamster)
KEGG pathway maua05213
Organism: Mesocricetus auratus (golden hamster) (Eukaryotes > Animals > Mammals > Rodents)
Projected from a reference pathway through KEGG orthologs, so not all of it need apply to this organism.
Class: Human Diseases > Cancer: specific types

Endometrial cancer (EC) is the most common gynaecological malignancy and the fourth most common malignancy in women in the developed world after breast, colorectal and lung cancer. Two types of endometrial carcinoma are distinguished with respect to biology and clinical course. Type-I carcinoma is related to hyperestrogenism by association with endometrial hyperplasia, frequent expression of estrogen and progesterone receptors and younger age, whereas type-II carcinoma is unrelated to estrogen, associated with atrophic endometrium, frequent lack of estrogen and progesterone receptors and older age. The morphologic differences in these cancers are mirrored in their molecular genetic profile with type I showing defects in DNA-mismatch repair and mutations in PTEN, K-ras, and beta-catenin, and type II showing aneuploidy, p53 mutations, and her2/neu amplification.

## Interactions and regulation (reference wiring, genes placed by orthology)
- Pten has lost its interaction with Phosphatidylinositol-3,4,5-trisphosphate.
- Egf activates Egfr.
- Egfr activates Pik3cb group (Pik3cb, Pik3cd, Pik3ca, Pik3r2, Pik3r1, 101831400 [PIK3R1_2_3]) and Grb2.
- Grb2 activates Sos2/Sos1.
- Sos2/Sos1 activates Hras group (Hras, Kras, Nras, 121137054 [NRAS]).
- Hras group activates Braf/Raf1/Araf.
- Braf/Raf1/Araf activates Map2k1/Map2k2 by phosphorylation.
- Map2k1/Map2k2 activates Mapk1/Mapk3 by phosphorylation.
- Mapk1/Mapk3 activates Elk1 by phosphorylation.
- Pik3cb group is linked to Pdpk1 and Ilk via Phosphatidylinositol-3,4,5-trisphosphate.
- Ilk activates Akt1/Akt3/Akt2 by phosphorylation.
- Akt1/Akt3/Akt2 inhibits Casp9, Bad and Foxo3 by phosphorylation.
- Pdpk1 activates Akt1/Akt3/Akt2 by phosphorylation.
- Kras activates Braf/Raf1/Araf.
- The complex of Axin1/Axin2 + Gsk3b + Apc2/Apc has lost its interaction with Ctnnb1.
- Ctnnb1 activates Tcf7 group (Tcf7, Tcf7l1, Tcf7l2, Lef1, 121142589 [TCF7L1]).
- Tcf7 group induces expression of Myc and Ccnd1.
- Tp53 has lost its interaction with Cdkn1a, Gadd45b/Gadd45g/Gadd45a, Bax, Bak1, Ddb2 and Polk.

## Genes
- Pik3cb (101823280): phosphatidylinositol 4,5-bisphosphate 3-kinase catalytic subunit beta isoform [K00922; EC 2.7.1.153]
- Pik3cd (101828739): phosphatidylinositol 4,5-bisphosphate 3-kinase catalytic subunit delta isoform isoform X4 [K00922; EC 2.7.1.153]
- Pik3ca (101843471): phosphatidylinositol 4,5-bisphosphate 3-kinase catalytic subunit alpha isoform [K00922; EC 2.7.1.153]
- Pten (101825008): phosphatidylinositol 3,4,5-trisphosphate 3-phosphatase and dual-specificity protein phosphatase PTEN [K01110; EC 3.1.3.16, 3.1.3.48, 3.1.3.67]
- Apc2 (101832403): adenomatous polyposis coli protein 2 isoform X1 [K02085]
- Apc (101840602): adenomatous polyposis coli protein isoform X9 [K02085]
- Ctnnb1 (101822512): catenin beta-1 [K02105]
- Axin1 (101838080): axin 1 [K02157]
- Bad (101836153): bcl2-associated agonist of cell death isoform X1 [K02158]
- Bax (101842912): apoptosis regulator BAX isoform X1 [K02159]
- Tcf7 (101823261): transcription factor 7 isoform X3 [K02620]
- Pik3r2 (101829045): phosphatidylinositol 3-kinase regulatory subunit beta isoform X2 [K02649]
- 101831400: phosphatidylinositol 3-kinase regulatory subunit gamma isoform X1 [K02649]
- Pik3r1 (101835039): phosphatidylinositol 3-kinase regulatory subunit alpha isoform X1 [K02649]
- Hras (101838968): GTPase HRas isoform X1 [K02833]
- Gsk3b (101836282): glycogen synthase kinase-3 beta isoform X1 [K03083; EC 2.7.11.26]
- Sos2 (101840462): LOW QUALITY PROTEIN: son of sevenless homolog 2 [K03099]
- Sos1 (101842876): son of sevenless homolog 1 [K03099]
- Polk (101843915): DNA polymerase kappa [K03511; EC 2.7.7.7]
- Egf (101830366): pro-epidermal growth factor [K04357]
- Egfr (101838749): epidermal growth factor receptor isoform X2 [K04361; EC 2.7.10.1]
- Grb2 (101842418): growth factor receptor-bound protein 2 [K04364]
- Braf (101823512): serine/threonine-protein kinase B-raf isoform X1 [K04365; EC 2.7.11.1]
- Raf1 (101843997): RAF proto-oncogene serine/threonine-protein kinase isoform X2 [K04366; EC 2.7.11.1]
- Map2k1 (101831139): dual specificity mitogen-activated protein kinase kinase 1 isoform X1 [K04368; EC 2.7.12.2]
- Map2k2 (101822879): dual specificity mitogen-activated protein kinase kinase 2 isoform X1 [K04369; EC 2.7.12.2]
- Mapk1 (101825943): mitogen-activated protein kinase 1 [K04371; EC 2.7.11.24]
- Mapk3 (101841668): LOW QUALITY PROTEIN: mitogen-activated protein kinase 3 [K04371; EC 2.7.11.24]
- Elk1 (101825282): ETS domain-containing protein Elk-1 [K04375]
- Myc (101826382): myc proto-oncogene protein [K04377]
- Axin2 (101836278): axin 2 [K04385]
- Casp9 (101844218): caspase-9 [K04399; EC 3.4.22.62]
- Gadd45b (101825262): growth arrest and DNA damage-inducible protein GADD45 beta [K04402]
- Gadd45g (101831283): growth arrest and DNA damage-inducible protein GADD45 gamma [K04402]
- Gadd45a (101834560): LOW QUALITY PROTEIN: growth arrest and DNA damage-inducible protein GADD45 alpha [K04402]
- Tp53 (101833915): cellular tumor antigen p53 [K04451]
- Akt1 (101825464): RAC-alpha serine/threonine-protein kinase [K04456; EC 2.7.11.1]
- Akt3 (101840296): RAC-gamma serine/threonine-protein kinase [K04456; EC 2.7.11.1]
- Akt2 (101842312): RAC-beta serine/threonine-protein kinase isoform X1 [K04456; EC 2.7.11.1]
- Tcf7l1 (101839395): transcription factor 7-like 1 isoform X1 [K04490]
- 121142589: transcription factor 7-like 1 [K04490]
- Tcf7l2 (101831174): transcription factor 7-like 2 isoform X10 [K04491]
- Lef1 (101823226): lymphoid enhancer-binding factor 1 isoform X2 [K04492]
- Ccnd1 (101837554): G1/S-specific cyclin-D1 [K04503]
- Erbb2 (101822760): receptor tyrosine-protein kinase erbB-2 precursor [K05083; EC 2.7.10.1]
- Cdh1 (101836544): cadherin-1 isoform X1 [K05689]
- Ctnna2 (101828296): catenin alpha-2 isoform X1 [K05691]
- Ctnna1 (101837296): catenin alpha-1 isoform X1 [K05691]
- Ctnna3 (101837517): catenin alpha-3 isoform X1 [K05691]
- Ilk (101844354): integrin-linked protein kinase [K06272; EC 2.7.11.1]
- Pdpk1 (101835018): 3-phosphoinositide-dependent protein kinase 1 isoform X3 [K06276; EC 2.7.11.1]
- Cdkn1a (101826412): cyclin-dependent kinase inhibitor 1 [K06625]
- Kras (101835944): GTPase KRas isoform X1 [K07827]
- Nras (101841999): GTPase NRas isoform X1 [K07828]
- 121137054: GTPase NRas-like [K07828]
- Mlh1 (101833598): DNA mismatch repair protein Mlh1 [K08734]
- Araf (101826679): serine/threonine-protein kinase A-Raf isoform X2 [K08845; EC 2.7.11.1]
- Foxo3 (101826007): forkhead box protein O3 [K09408]
- Ddb2 (101843985): DNA damage-binding protein 2 isoform X1 [K10140]
- Bak1 (101838274): bcl-2 homologous antagonist/killer [K14021]
